Sec pathway in Nostoc punctiforme PCC 73102 ATCC 29133

Genome GCF_000020025.1 (Cyanobacteriota); 7 of 9 orthologous groups present.

- SecA, Preprotein translocase subunit SecA (COG0653): NPUN_RS04815 (WP_012407702.1, 930 aa)
- SecE, Preprotein translocase subunit SecE (COG0690): NPUN_RS29620 (WP_012412090.1, 73 aa)
- SecG, Protein translocase subunit SecG (COG1314): NPUN_RS21965 (WP_012410686.1, 77 aa)
- SecY, Preprotein translocase subunit SecY (COG0201): NPUN_RS22070 (WP_012410707.1, 437 aa)
- Srp, Signal recognition particle GTPase Srp/Ffh (COG0541): NPUN_RS14540 (WP_012409381.1, 488 aa)
- FtsY, Signal recognition particle GTPase FtsY (COG0552): NPUN_RS00420 (WP_012406911.1, 547 aa)
- YidC, Membrane protein insertase Oxa1/YidC/SpoIIIJ (COG0706): NPUN_RS08035 (WP_012408288.1, 383 aa)
Not found in this genome: SecB (COG1952), Oxa1 (COG1422)
